A pathway in Mus musculus.

Interactions (the order is not curated; it follows the arrows of the diagram):
1. Ifnl3 binds Gm21970:Tyk2:Jak1:Ifnlr1 complex
2. Gm21970:Tyk2:Jak1:Ifnlr1 complex => 2xStat1 complex
3. Gm21970:Tyk2:Jak1:Ifnlr1 complex -> Stat2:Irf9:Stat1 complex
4. Stat2:Irf9:Stat1 complex -> GAS
5. Stat2:Irf9:Stat1 complex -> ISRE
6. IL29 binds Gm21970:Tyk2:Jak1:Ifnlr1 complex

Genes and proteins (8): Gm21970, Stat2, Tyk2, Ifnl3, Jak1, Stat1, Ifnlr1, Irf9

Pathway name: Type III interferon signaling
Mus musculus pathway, WikiPathways WP2113
This pathway was inferred from Homo sapiens pathway WP2113.gpml (WP2113_r137744) with a 91.0% conversion rate.
Classified as: interleukin-29 signaling pathway; interleukin-28B signaling pathway; interleukin-28A signaling pathway; Jak-Stat signaling pathway

The type III interferon group consists of three IFN-λ (lambda) genes encoding molecules called IFN-λ1, IFN-λ2 and IFN-λ3 (also called IL29, IL28A and IL28B respectively). These IFNs signal through a receptor complex consisting of IL10R2 (also called CRF2-4) and IFNLR1 (also called CRF2-12).

Proteins on this pathway have targeted assays available via the CPTAC Assay Portal.

Diagram labels: ISGF3 complex